A KEGG organism pathway
Organism: Pelecanus crispus (Dalmatian pelican) (Eukaryotes > Animals > Birds > other Neoaves)
Projected from a reference pathway through KEGG orthologs, so not all of it need apply to this organism.

Interactions and regulation (reference wiring, genes placed by orthology)
  Key: -> activation, -| inhibition, => induced expression, =| repressed expression, --- binding, -+- dissociation, ..> indirect effect, -/- lost interaction, ... state change.
  LAMB4 group (LAMB4, LAMA1, LAMA3, LAMA5, LAMA4, LAMC1, LAMC2) -> ITGB1
  VCAM1 -> ITGB1
  FN1 -> ITGB1
  FN1 -> the complex of ITGAV + ITGB1
  COL1A2 group (COL1A2, COL4A5, COL4A3, COL4A2, COL4A1, COL4A4, COL4A6, COL6A2, COL6A6, COL6A3, COL6A1, COL9A1) -> the complex of ITGB1 + ITGA1
  LAMB4 group -> the complex of ITGB1 + ITGA1
  COL1A2 group -> the complex of ITGA2 + ITGB1
  LAMB4 group -> the complex of ITGA2 + ITGB1
  CHAD -> the complex of ITGA2 + ITGB1
  RELN -> ITGB1
  THBS4 group (THBS4, COMP, THBS2, THBS1, 104032267 [THBS2S]) -> ITGB1
  LAMB4 group -> the complex of ITGB1 + ITGA6
  SPP1 -> ITGB1
  TNN/TNC/TNR -> ITGB1
  VCAM1 -> the complex of ITGB1 + ITGA4
  MADCAM1 -> the complex of ITGB1 + ITGA4
  C3 -> ITGB2
  FGA/FGB/FGG -> ITGB2
  FN1 -> ITGB1
  TNN/TNC/TNR -> ITGB1
  FBN1 -> ITGB1
  SPP1 -> ITGB1
  THBS4 group -> ITGB1
  SPP1 -> the complex of ITGAV + ITGB1
  FN1 -> the complex of ITGAV + ITGB3
  SPP1 -> the complex of ITGAV + ITGB3
  COL1A2 group -> ITGB1
  COL1A2 group -> the complex of ITGA11 + ITGB1
  LAMB4 group -> ITGB1
  LAMB4 group -> the complex of ITGA6 + ITGB4
  FN1 -> ITGA4
  FN1 -> the complex of ITGB1 + ITGA4
  SPP1 -> the complex of ITGB1 + ITGA4
  THBS4 group -> the complex of ITGB1 + ITGA4
  MADCAM1 -> ITGA4
  VCAM1 -> ITGA4
  C3 -> ITGB2
  FGA/FGB/FGG -> ITGB2
  VCAM1 -> ITGB2
  FGA/FGB/FGG -> ITGB2
  the complex of NPNT + FREM1 + FRAS1 -> ITGB1
  FN1 -> ITGB3
  THBS4 group -> ITGB3
  FGA/FGB/FGG -> ITGB3
  THBS4 group -> the complex of ITGAV + ITGB3
  IBSP -> ITGAV
  SPP1 -> ITGAV
  FGA/FGB/FGG -> the complex of ITGAV + ITGB3
  SPP1 -> ITGA4
  FN1 -> ITGB2
  FN1 -> the complex of ITGB6 + ITGAV
  TNN/TNC/TNR -> the complex of ITGB6 + ITGAV
  FN1 -> the complex of ITGB8 + ITGAV
  CHAD group (CHAD, COL1A2, COL4A5, COL4A3, COL4A2, COL4A1, COL4A4, COL4A6, COL6A2, COL6A6, COL6A3, COL6A1, COL9A1, THBS4, COMP, THBS2, FREM1, FBN1, FGA, FGB, FGG, LAMB4, FN1, NPNT, LAMA1, TNN, TNC, TNR, IBSP, LAMA3, LAMA5, LAMA4, LAMC1, LAMC2, RELN, SPP1, THBS1, C3, VCAM1, FRAS1, MADCAM1, 104032267 [THBS2S]) -> the complex of ITGB1 group (ITGB1, ITGB2, ITGB3, ITGB4, ITGB6, ITGB8) + ITGA11 group (ITGA11, ITGA6, ITGA1, ITGA2, ITGA4, ITGAE, ITGAV)
  the complex of ITGB1 group + ITGA11 group -> FLNB; TLN1/TLN2; VCL; PXN; ACTN1; FERMT2/FERMT1; the complex of PARVG/PARVB/PARVA + LIMS1/LIMS2; PTK2; SRC
  PXN -> ACTG1/ACTB/104026703 [ACTB_G1]
  VCL -> ACTG1/ACTB/104026703 [ACTB_G1]
  TLN1/TLN2 -> ACTG1/ACTB/104026703 [ACTB_G1]
  FLNB -> ACTG1/ACTB/104026703 [ACTB_G1]
  the complex of PARVG/PARVB/PARVA + LIMS1/LIMS2 -> ACTG1/ACTB/104026703 [ACTB_G1]; ARHGEF6
  ARHGEF6 -> RAC1/RAC2/RAC3; CDC42
  CDC42 -> ACTG1/ACTB/104026703 [ACTB_G1] (indirect effect)
  RAC1/RAC2/RAC3 -> ACTG1/ACTB/104026703 [ACTB_G1] (indirect effect)
  ACTN1 -> ACTG1/ACTB/104026703 [ACTB_G1]
  SRC -> PIK3R3 group (PIK3R3, PIK3R1, PIK3CB, PIK3CA, PIK3CD)
  PIK3R3 group -> AKT1/AKT3 (indirect effect)
  AKT1/AKT3 -> MTOR (phosphorylation)
  PTK2 -> PIK3R3 group
  CTNNB1 -> CCND1/CCND2/CCND3 (indirect effect)
  EGF group (EGF, VEGFC, VEGFD, HGF, IGF1, PDGFA, PDGFB, PGF, PDGFC, VEGFA) -> EGFR group (EGFR, FLT1, FLT4, IGF1R, KDR, MET, PDGFRA, PDGFRB, 104027334 [FLT1])
  EGFR group --- NCK2
  NCK2 --- LIMS1/LIMS2

Genes
  COL1A2 (104037842): collagen alpha-2(I) chain [K06236]
  COL4A5 (104024694): collagen alpha-5(IV) chain [K06237]
  COL4A3 (104029552): collagen alpha-3(IV) chain [K06237]
  COL4A2 (104030447): LOW QUALITY PROTEIN: collagen alpha-2(IV) chain [K06237]
  COL4A1 (104030912): collagen alpha-1(IV) chain [K06237]
  COL4A4 (104031413): collagen alpha-4(IV) chain [K06237]
  COL4A6 (104038888): LOW QUALITY PROTEIN: collagen alpha-6(IV) chain-like [K06237]
  COL6A2 (104024290): collagen alpha-2(VI) chain [K06238]
  COL6A6 (104028558): collagen alpha-6(VI) chain [K06238]
  COL6A3 (104031663): collagen alpha-3(VI) chain [K06238]
  COL6A1 (104036890): collagen alpha-1(VI) chain [K06238]
  COL9A1 (104024556): collagen alpha-1(IX) chain [K08131]
  LAMA1 (104036946): LOW QUALITY PROTEIN: laminin subunit alpha-1 [K05637]
  LAMA3 (104031774): laminin subunit alpha-3 [K06240]
  LAMA5 (104033052): laminin subunit alpha-5 [K06240]
  LAMA4 (104033248): laminin subunit alpha-4 [K06241]
  LAMB4 (104030642): laminin subunit beta-4 [K06245]
  LAMC1 (104038557): laminin subunit gamma-1 [K05635]
  LAMC2 (104038556): laminin subunit gamma-2 [K06246]
  ITGA1 (104024177): integrin alpha-1 [K06480]
  ITGB1 (104037104): integrin beta-1 [K05719]
  CHAD (104038098): chondroadherin [K06248]
  ITGA2 (104028494): integrin alpha-2 [K06481]
  ITGA11 (104027139): integrin alpha-11 [K06587]
  RELN (104036282): reelin [K06249; EC 3.4.21.-]
  THBS1 (104030852): thrombospondin-1 [K16857]
  THBS4 (104024854): LOW QUALITY PROTEIN: thrombospondin-4-like [K04659]
  104032267: thrombospondin-3 [K04659]
  COMP (104036352): cartilage oligomeric matrix protein [K04659]
  THBS2 (104037722): thrombospondin-2 [K04659]
  ITGA6 (104027237): integrin alpha-6 [K06485]
  ITGB4 (104029021): integrin beta-4 [K06525]
  VCAM1 (104025586): vascular cell adhesion protein 1-like [K06527]
  SPP1 (104037016): osteopontin [K06250]
  TNN (104032513): tenascin-N [K06252]
  TNC (104033946): tenascin [K06252]
  TNR (104037477): tenascin-R isoform X1 [K06252]
  MADCAM1 (104027120): mucosal addressin cell adhesion molecule 1 [K06779]
  FN1 (104024487): fibronectin [K05717]
  ITGA4 (104035321): integrin alpha-4 [K06483]
  ITGAE (104036077): integrin alpha-E [K06524]
  ITGB2 (104028934): integrin beta-2 [K06464]
  C3 (104026733): complement C3 [K03990]
  FGA (104028882): fibrinogen alpha chain [K03903]
  FGB (104028881): fibrinogen beta chain [K03904]
  FGG (104028883): fibrinogen gamma chain [K03905]
  FBN1 (104030527): fibrillin-1 [K06825]
  NPNT (104034889): nephronectin [K06824]
  FRAS1 (104028818): LOW QUALITY PROTEIN: extracellular matrix protein FRAS1 [K23379]
  FREM1 (104028533): LOW QUALITY PROTEIN: FRAS1-related extracellular matrix protein 1 [K23380]
  ITGB3 (104034902): integrin beta-3 [K06493]
  ITGAV (104037829): LOW QUALITY PROTEIN: integrin alpha-V-like [K06487]
  IBSP (104034691): bone sialoprotein 2-like [K06253]
  ITGB6 (104033593): integrin beta-6 isoform X1 [K06589]
  ITGB8 (104036478): integrin beta-8 [K06591]
  FLNB (104037599): filamin-B [K27392]
  TLN1 (104033326): talin-1 [K06271]
  TLN2 (104036534): talin-2 [K06271]
  PXN (104037813): paxillin [K05760]
  VCL (104032406): vinculin [K05700]
  ACTN1 (104033686): alpha-actinin-1 isoform X1 [K05699]
  FERMT1 (104024679): fermitin family homolog 1 [K17082]
  FERMT2 (104034148): fermitin family homolog 2 [K17083]
  PARVG (104035194): gamma-parvin [K06275]
  PARVB (104035196): beta-parvin isoform X1 [K06275]
  PARVA (104039208): alpha-parvin [K06275]
  LIMS1 (104032976): LIM and senescent cell antigen-like-containing domain protein 1 isoform X1 [K23354]
  LIMS2 (104034003): LIM and senescent cell antigen-like-containing domain protein 2 [K23354]
  ACTG1 (104025725): actin, cytoplasmic 2-like [K05692]
  ACTB (104026204): LOW QUALITY PROTEIN: actin, cytoplasmic 1-like [K05692]
  104026703: actin, cytoplasmic type 5 isoform X1 [K05692]
  ARHGEF6 (104035705): rho guanine nucleotide exchange factor 6 [K05729]
  RAC1 (104037163): ras-related C3 botulinum toxin substrate 1 [K04392]
  RAC2 (104029725): ras-related C3 botulinum toxin substrate 2 [K07860]
  RAC3 (104026058): ras-related C3 botulinum toxin substrate 3 [K07861]
  CDC42 (104039075): cell division control protein 42 homolog isoform X1 [K04393]
  CTNNB1 (104032336): catenin beta-1 [K02105]
  CCND1 (104029611): G1/S-specific cyclin-D1 [K04503]
  CCND2 (104031418): G1/S-specific cyclin-D2 [K10151]
  CCND3 (104036009): G1/S-specific cyclin-D3 [K10152]
  AKT1 (104030418): RAC-alpha serine/threonine-protein kinase [K04456; EC 2.7.11.1]
  AKT3 (104032465): RAC-gamma serine/threonine-protein kinase isoform X1 [K04456; EC 2.7.11.1]
  MTOR (104034442): serine/threonine-protein kinase mTOR [K07203; EC 2.7.11.1]
  PTK2 (104037500): focal adhesion kinase 1 [K05725; EC 2.7.10.2]
  SRC (104036654): LOW QUALITY PROTEIN: proto-oncogene tyrosine-protein kinase Src [K05704; EC 2.7.10.2]
  PIK3CB (104032071): phosphatidylinositol 4,5-bisphosphate 3-kinase catalytic subunit beta isoform [K00922; EC 2.7.1.153]
  PIK3CA (104032835): phosphatidylinositol 4,5-bisphosphate 3-kinase catalytic subunit alpha isoform [K00922; EC 2.7.1.153]
  PIK3CD (104033091): phosphatidylinositol 4,5-bisphosphate 3-kinase catalytic subunit delta isoform [K00922; EC 2.7.1.153]
  PIK3R3 (104027580): LOW QUALITY PROTEIN: phosphatidylinositol 3-kinase regulatory subunit gamma [K02649]
  PIK3R1 (104038243): phosphatidylinositol 3-kinase regulatory subunit alpha isoform X1 [K02649]
  EGF (104033554): pro-epidermal growth factor [K04357]
  PDGFA (104025397): platelet-derived growth factor subunit A [K04359]
  PDGFB (104039168): platelet-derived growth factor subunit B [K17386]
  VEGFA (104029963): vascular endothelial growth factor A [K05448]
  PGF (104026493): placenta growth factor-like [K16859]
  VEGFC (104035197): vascular endothelial growth factor C [K05449]
  VEGFD (104038342): vascular endothelial growth factor D [K05449]
  PDGFC (104033217): platelet-derived growth factor C-like [K05450]
  IGF1 (104034140): insulin-like growth factor I [K05459]
  HGF (104032357): hepatocyte growth factor-like [K05460]
  EGFR (104033436): epidermal growth factor receptor-like [K04361; EC 2.7.10.1]
  PDGFRA (104033607): platelet-derived growth factor receptor alpha [K04363; EC 2.7.10.1]
  IGF1R (104034958): insulin-like growth factor 1 receptor [K05087; EC 2.7.10.1]
  PDGFRB (104036032): platelet-derived growth factor receptor beta [K05089; EC 2.7.10.1]
  104027334: vascular endothelial growth factor receptor kdr-like [K05096; EC 2.7.10.1]
  FLT1 (104031758): LOW QUALITY PROTEIN: vascular endothelial growth factor receptor 1 [K05096; EC 2.7.10.1]
  FLT4 (104033046): vascular endothelial growth factor receptor 3 [K05097; EC 2.7.10.1]
  KDR (104036736): LOW QUALITY PROTEIN: vascular endothelial growth factor receptor 2 [K05098; EC 2.7.10.1]
  MET (104036015): hepatocyte growth factor receptor [K05099; EC 2.7.10.1]
  NCK2 (104036582): cytoplasmic protein NCK2 [K19862]

The pathway described above: Integrin signaling - Pelecanus crispus (Dalmatian pelican)
KEGG pathway pcri04518
